# Cell wall organisation > cellulose > cellulose synthase complex (CSC)

Organism: Beta vulgaris subsp. vulgaris
Source: MapMan bin assignment (MapMan store resource 534)

Cell wall organisation > cellulose > cellulose synthase complex (CSC) > CSC components (12):
bv1_011870_rmyf, bv2_029350_nihk, bv2_042850_ghkr, bv4_074500_xenn, bv4_074510_ggjx, bv5_116100_sjxf, bv6_146130_ojqr, bv7_180680_krdf, bv8_181090_yxcq, bv8_191460_hdar, bv9_208050_zwcg, bv_006490_cpjn

Cell wall organisation > cellulose > cellulose synthase complex (CSC) > CSC assembly (1):
bv3_061520_gzed

Cell wall organisation > cellulose > cellulose synthase complex (CSC) > CSC trafficking (5):
bv7_162510_qxny, bv8_189890_nhiz, bv2_041870_xwki, bv_000260_qxfh, bv5_104120_hxtn

Cell wall organisation > cellulose > cellulose synthase complex (CSC) > microtubule-dependent CSC insertion (8):
bv1_015740_ntcg bv4_096320_jesc bv_008560_eksu bv5_098520_iknp bv5_117010_kroa bv1_015870_ztgq bv6_135570_gnnf bv1_007550_oeip

Cell wall organisation > cellulose > cellulose synthase complex (CSC) > secondary cell wall CSC (3):
- bv1_007930_awcw
- bv1_010760_ucze
- bv6_132920_giwd

Identifier: 21.1.1
Parent bin: Cell wall organisation > cellulose
Child terms with annotated genes: Cell wall organisation > cellulose > cellulose synthase complex (CSC) > CSC components (12); Cell wall organisation > cellulose > cellulose synthase complex (CSC) > CSC assembly (1); Cell wall organisation > cellulose > cellulose synthase complex (CSC) > CSC trafficking (5); Cell wall organisation > cellulose > cellulose synthase complex (CSC) > microtubule-dependent CSC insertion (8); Cell wall organisation > cellulose > cellulose synthase complex (CSC) > secondary cell wall CSC (3)
